Glycerophospholipid metabolism in Leptospirillum ferrooxidans C2 3
Subsystem of EMBL GEMs Leptospirillum ferrooxidans C2 3, a genome-scale metabolic model of Leptospirillum ferrooxidans C2 3. It holds 109 reactions and 12 genes.
The model file names no subsystems; reactions are grouped by the subsystem or pathway that their identifiers have in BiGG, VMH, KEGG or MetaCyc, so a group may be only a fragment of its pathway.

1. 2-acyl-glycerophospho-ethanolamine acyltransferase (n-C16:0) (2AGPEAT160), EC 2.3.1.40
   2-Acyl-sn-glycero-3-phosphoethanolamine (n-C16:0) + ATP + Hexadecanoate (n-C16:0) => AMP + Phosphatidylethanolamine (dihexadecanoyl, n-C16:0) + Diphosphate  (cytosol)
   Genes: WP_014449820.1 or WP_081495348.1

2. 2-acyl-glycerophospho-glycerol acyltransferase (n-C16:0) (2AGPGAT160)
   2-Acyl-sn-glycero-3-phosphoglycerol (n-C16:0) + ATP + Hexadecanoate (n-C16:0) => AMP + Phosphatidylglycerol (dihexadecanoyl, n-C16:0) + Diphosphate  (cytosol)
   Genes: WP_014449820.1 or WP_081495348.1

3. Acyl-(acyl carrier protein):phosphate acyltransferase (C12:0) (ACPPAT120)
   Dodecanoyl-ACP (n-C12:0ACP) + H+ + Phosphate => Acyl carrier protein + Dodecanoly-phosphate (n-C12:0)  (cytosol)
   Genes: WP_014450100.1

4. Acyl-phosphate:glycerol-3-phosphate acyltransferase (C12:0) (APG3PAT120)
   Dodecanoly-phosphate (n-C12:0) + Glycerol 3-phosphate => 1-dodecanoyl-sn-glycerol 3-phosphate + H+ + Phosphate  (cytosol)
   Genes: WP_014448962.1

5. 1-tetradecanoyl-sn-glycerol 3-phosphate O-acyltransferase (n-C12:0) (AGPAT120), EC 2.3.1.51
   1-dodecanoyl-sn-glycerol 3-phosphate + Dodecanoyl-ACP (n-C12:0ACP) => Acyl carrier protein + 1,2-didodecanoyl-sn-glycerol 3-phosphate  (cytosol)

6. CDP-diacylglycerol synthetase (n-C12:0) (DASYN120), EC 2.7.7.41
   CTP + H+ + 1,2-didodecanoyl-sn-glycerol 3-phosphate => CDP-1,2-didodecanoylglycerol + Diphosphate  (cytosol)
   Genes: WP_014450107.1

7. Phosphatidylglycerol synthase (n-C12:0) (PGSA120), EC 2.7.8.5
   CDP-1,2-didodecanoylglycerol + Glycerol 3-phosphate => CMP + H+ + Phosphatidylglycerophosphate (didodecanoyl, n-C12:0)  (cytosol)
   Genes: WP_014448961.1 or WP_014449045.1

8. Phosphatidylglycerol phosphate phosphatase (n-C14:0) (PGPP120), EC 3.1.3.27
   H2O + Phosphatidylglycerophosphate (didodecanoyl, n-C12:0) => Phosphatidylglycerol (didodecanoyl, n-C12:0) + Phosphate  (cytosol)
   Genes: WP_014449678.1

9. Phosphatidylserine syntase (n-C12:0) (PSSA120), EC 2.7.8.8
   CDP-1,2-didodecanoylglycerol + L-Serine => CMP + H+ + Phosphatidylserine (didodecanoyl, n-C12:0)  (cytosol)
   Genes: WP_014450631.1

10. Phosphatidylserine decarboxylase (n-C12:0) (PSD120), EC 4.1.1.65
   H+ + Phosphatidylserine (didodecanoyl, n-C12:0) => CO2 + Phosphatidylethanolamine (didodecanoyl, n-C12:0)  (cytosol)
   Genes: WP_014450632.1

11. Acyl-(acyl carrier protein):phosphate acyltransferase (C14:0) (ACPPAT140)
   H+ + Myristoyl-ACP (n-C14:0ACP) + Phosphate => Acyl carrier protein + Tetradecanoyl-phosphate (n-C14:0)  (cytosol)
   Genes: WP_014450100.1

12. Acyl-phosphate:glycerol-3-phosphate acyltransferase (C14:0) (APG3PAT140)
   Glycerol 3-phosphate + Tetradecanoyl-phosphate (n-C14:0) => 1-tetradecanoyl-sn-glycerol 3-phosphate + H+ + Phosphate  (cytosol)
   Genes: WP_014448962.1

13. 1-tetradecanoyl-sn-glycerol 3-phosphate O-acyltransferase (n-C14:0) (AGPAT140), EC 2.3.1.51
   1-tetradecanoyl-sn-glycerol 3-phosphate + Myristoyl-ACP (n-C14:0ACP) => Acyl carrier protein + 1,2-ditetradecanoyl-sn-glycerol 3-phosphate  (cytosol)

14. CDP-diacylglycerol synthetase (n-C14:0) (DASYN140), EC 2.7.7.41
   CTP + H+ + 1,2-ditetradecanoyl-sn-glycerol 3-phosphate => CDP-1,2-ditetradecanoylglycerol + Diphosphate  (cytosol)
   Genes: WP_014450107.1

15. Phosphatidylglycerol synthase (n-C14:0) (PGSA140)
   CDP-1,2-ditetradecanoylglycerol + Glycerol 3-phosphate => CMP + H+ + Phosphatidylglycerophosphate (ditetradecanoyl, n-C14:0)  (cytosol)
   Genes: WP_014448961.1 or WP_014449045.1

16. Phosphatidylglycerol phosphate phosphatase (n-C14:0) (PGPP140)
   H2O + Phosphatidylglycerophosphate (ditetradecanoyl, n-C14:0) => Phosphatidylglycerol (ditetradecanoyl, n-C14:0) + Phosphate  (cytosol)
   Genes: WP_014449678.1

17. Phosphatidylserine syntase (n-C14:0) (PSSA140)
   CDP-1,2-ditetradecanoylglycerol + L-Serine => CMP + H+ + Phosphatidylserine (ditetradecanoyl, n-C14:0)  (cytosol)
   Genes: WP_014450631.1

18. Phosphatidylserine decarboxylase (n-C14:0) (PSD140)
   H+ + Phosphatidylserine (ditetradecanoyl, n-C14:0) => CO2 + Phosphatidylethanolamine (ditetradecanoyl, n-C14:0)  (cytosol)
   Genes: WP_014450632.1

19. Acyl-(acyl carrier protein):phosphate acyltransferase (C14:1) (ACPPAT141)
   H+ + Phosphate + Cis-tetradec-7-enoyl-[acyl-carrier protein] (n-C14:1) => Acyl carrier protein + Tetradecanoyl-phosphate (n-C14:1)  (cytosol)
   Genes: WP_014450100.1

20. Acyl-phosphate:glycerol-3-phosphate acyltransferase (C14:1) (APG3PAT141)
   Glycerol 3-phosphate + Tetradecanoyl-phosphate (n-C14:1) => 1-tetradec-7-enoyl-sn-glycerol 3-phosphate + H+ + Phosphate  (cytosol)
   Genes: WP_014448962.1

21. 1-tetradec-7-enoyl-sn-glycerol 3-phosphate O-acyltransferase (n-C14:1) (AGPAT141), EC 2.3.1.51
   1-tetradec-7-enoyl-sn-glycerol 3-phosphate + Cis-tetradec-7-enoyl-[acyl-carrier protein] (n-C14:1) => Acyl carrier protein + 1,2-ditetradec-7-enoyl-sn-glycerol 3-phosphate  (cytosol)

22. CDP-diacylglycerol synthetase (n-C14:1) (DASYN141), EC 2.7.7.41
   CTP + H+ + 1,2-ditetradec-7-enoyl-sn-glycerol 3-phosphate => CDP-1,2-ditetradec-7-enoylglycerol + Diphosphate  (cytosol)
   Genes: WP_014450107.1

23. Phosphatidylglycerol synthase (n-C14:1) (PGSA141)
   CDP-1,2-ditetradec-7-enoylglycerol + Glycerol 3-phosphate => CMP + H+ + Phosphatidylglycerophosphate (ditetradec-7-enoyl, n-C14:1)  (cytosol)
   Genes: WP_014448961.1 or WP_014449045.1

24. Phosphatidylglycerol phosphate phosphatase (n-C14:1) (PGPP141)
   H2O + Phosphatidylglycerophosphate (ditetradec-7-enoyl, n-C14:1) => Phosphatidylglycerol (ditetradec-7-enoyl, n-C14:1) + Phosphate  (cytosol)
   Genes: WP_014449678.1

25. Phosphatidylserine syntase (n-C14:1) (PSSA141)
   CDP-1,2-ditetradec-7-enoylglycerol + L-Serine => CMP + H+ + Phosphatidylserine (ditetradec-7-enoyl, n-C14:1)  (cytosol)
   Genes: WP_014450631.1

26. Phosphatidylserine decarboxylase (n-C14:1) (PSD141)
   H+ + Phosphatidylserine (ditetradec-7-enoyl, n-C14:1) => CO2 + Phosphatidylethanolamine (ditetradec-7-enoyl, n-C14:1)  (cytosol)
   Genes: WP_014450632.1

27. Acyl-(acyl carrier protein):phosphate acyltransferase (C16:0) (ACPPAT160)
   H+ + Palmitoyl-ACP (n-C16:0ACP) + Phosphate => Acyl carrier protein + Hexadecanoyl-phosphate (n-C16:0)  (cytosol)
   Genes: WP_014450100.1

28. Acyl-phosphate:glycerol-3-phosphate acyltransferase (C16:0) (APG3PAT160)
   Glycerol 3-phosphate + Hexadecanoyl-phosphate (n-C16:0) => 1-hexadecanoyl-sn-glycerol 3-phosphate + H+ + Phosphate  (cytosol)
   Genes: WP_014448962.1

29. 1-hexadecanoyl-sn-glycerol 3-phosphate O-acyltransferase (n-C16:0) (AGPAT160), EC 2.3.1.51
   1-hexadecanoyl-sn-glycerol 3-phosphate + Palmitoyl-ACP (n-C16:0ACP) => Acyl carrier protein + 1,2-dihexadecanoyl-sn-glycerol 3-phosphate  (cytosol)
   Genes: WP_014449216.1

30. CDP-diacylglycerol synthetase (n-C16:0) (DASYN160), EC 2.7.7.41
   CTP + H+ + 1,2-dihexadecanoyl-sn-glycerol 3-phosphate => CDP-1,2-dihexadecanoylglycerol + Diphosphate  (cytosol)
   Genes: WP_014450107.1

31. Phosphatidylglycerol synthase (n-C16:0) (PGSA160), EC 2.7.8.5
   CDP-1,2-dihexadecanoylglycerol + Glycerol 3-phosphate => CMP + H+ + Phosphatidylglycerophosphate (dihexadecanoyl, n-C16:0)  (cytosol)
   Genes: WP_014448961.1 or WP_014449045.1

32. Phosphatidylglycerol phosphate phosphatase (n-C16:0) (PGPP160), EC 3.1.3.27
   H2O + Phosphatidylglycerophosphate (dihexadecanoyl, n-C16:0) => Phosphatidylglycerol (dihexadecanoyl, n-C16:0) + Phosphate  (cytosol)
   Genes: WP_014449678.1

33. Phosphatidylserine syntase (n-C16:0) (PSSA160), EC 2.7.8.8
   CDP-1,2-dihexadecanoylglycerol + L-Serine => CMP + H+ + Phosphatidylserine (dihexadecanoyl, n-C16:0)  (cytosol)
   Genes: WP_014450631.1

34. Phosphatidylserine decarboxylase (n-C16:0) (PSD160), EC 4.1.1.65
   H+ + Phosphatidylserine (dihexadecanoyl, n-C16:0) => CO2 + Phosphatidylethanolamine (dihexadecanoyl, n-C16:0)  (cytosol)
   Genes: WP_014450632.1

35. Acyl-(acyl carrier protein):phosphate acyltransferase (C16:1) (ACPPAT161)
   H+ + Cis-hexadec-9-enoyl-[acyl-carrier protein] (n-C16:1) + Phosphate => Acyl carrier protein + Hexadecanoyl-phosphate (n-C16:1)  (cytosol)
   Genes: WP_014450100.1

36. Acyl-phosphate:glycerol-3-phosphate acyltransferase (C16:1) (APG3PAT161)
   Glycerol 3-phosphate + Hexadecanoyl-phosphate (n-C16:1) => 1-hexadec-9-enoyl-sn-glycerol 3-phosphate + H+ + Phosphate  (cytosol)
   Genes: WP_014448962.1

37. 1-hexadec-7-enoyl-sn-glycerol 3-phosphate O-acyltransferase (n-C16:1) (AGPAT161), EC 2.3.1.51
   1-hexadec-9-enoyl-sn-glycerol 3-phosphate + Cis-hexadec-9-enoyl-[acyl-carrier protein] (n-C16:1) => Acyl carrier protein + 1,2-dihexadec-9-enoyl-sn-glycerol 3-phosphate  (cytosol)
   Genes: WP_014449216.1

38. CDP-diacylglycerol synthetase (n-C16:1) (DASYN161), EC 2.7.7.41
   CTP + H+ + 1,2-dihexadec-9-enoyl-sn-glycerol 3-phosphate => CDP-1,2-dihexadec-9-enoylglycerol + Diphosphate  (cytosol)
   Genes: WP_014450107.1

39. Phosphatidylglycerol synthase (n-C16:1) (PGSA161), EC 2.7.8.5
   CDP-1,2-dihexadec-9-enoylglycerol + Glycerol 3-phosphate => CMP + H+ + Phosphatidylglycerophosphate (dihexadec-9-enoyl, n-C16:1)  (cytosol)
   Genes: WP_014448961.1 or WP_014449045.1

40. Phosphatidylglycerol phosphate phosphatase (n-C16:1) (PGPP161), EC 3.1.3.27
   H2O + Phosphatidylglycerophosphate (dihexadec-9-enoyl, n-C16:1) => Phosphatidylglycerol (dihexadec-9-enoyl, n-C16:1) + Phosphate  (cytosol)
   Genes: WP_014449678.1

41. Phosphatidylserine syntase (n-C16:1) (PSSA161), EC 2.7.8.8
   CDP-1,2-dihexadec-9-enoylglycerol + L-Serine => CMP + H+ + Phosphatidylserine (dihexadec-9-enoyl, n-C16:1)  (cytosol)
   Genes: WP_014450631.1

42. Phosphatidylserine decarboxylase (n-C16:1) (PSD161), EC 4.1.1.65
   H+ + Phosphatidylserine (dihexadec-9-enoyl, n-C16:1) => CO2 + Phosphatidylethanolamine (dihexadec-9enoyl, n-C16:1)  (cytosol)
   Genes: WP_014450632.1

43. Acyl-(acyl carrier protein):phosphate acyltransferase (C18:0) (ACPPAT180)
   H+ + Octadecanoyl-ACP (n-C18:0ACP) + Phosphate => Acyl carrier protein + Octadecanoyl-phosphate (n-C18:0)  (cytosol)
   Genes: WP_014450100.1

44. Acyl-phosphate:glycerol-3-phosphate acyltransferase (C18:0) (APG3PAT180)
   Glycerol 3-phosphate + Octadecanoyl-phosphate (n-C18:0) => 1-octadecanoyl-sn-glycerol 3-phosphate + H+ + Phosphate  (cytosol)
   Genes: WP_014448962.1

45. 1-octadecanoyl-sn-glycerol 3-phosphate O-acyltransferase (n-C18:0) (AGPAT180), EC 2.3.1.51
   1-octadecanoyl-sn-glycerol 3-phosphate + Octadecanoyl-ACP (n-C18:0ACP) => Acyl carrier protein + 1,2-dioctadecanoyl-sn-glycerol 3-phosphate  (cytosol)
   Genes: WP_014449216.1

46. CDP-diacylglycerol synthetase (n-C18:0) (DASYN180), EC 2.7.7.41
   CTP + H+ + 1,2-dioctadecanoyl-sn-glycerol 3-phosphate => CDP-1,2-dioctadecanoylglycerol + Diphosphate  (cytosol)
   Genes: WP_014450107.1

47. Phosphatidylglycerol synthase (n-C18:0) (PGSA180), EC 2.7.8.5
   CDP-1,2-dioctadecanoylglycerol + Glycerol 3-phosphate => CMP + H+ + Phosphatidylglycerophosphate (dioctadecanoyl, n-C18:0)  (cytosol)
   Genes: WP_014448961.1 or WP_014449045.1

48. Phosphatidylglycerol phosphate phosphatase (n-C18:0) (PGPP180), EC 3.1.3.27
   H2O + Phosphatidylglycerophosphate (dioctadecanoyl, n-C18:0) => Phosphatidylglycerol (dioctadecanoyl, n-C18:0) + Phosphate  (cytosol)
   Genes: WP_014449678.1

49. Phosphatidylserine syntase (n-C18:0) (PSSA180), EC 2.7.8.8
   CDP-1,2-dioctadecanoylglycerol + L-Serine => CMP + H+ + Phosphatidylserine (dioctadecanoyl, n-C18:0)  (cytosol)
   Genes: WP_014450631.1

50. Phosphatidylserine decarboxylase (n-C18:0) (PSD180), EC 4.1.1.65
   H+ + Phosphatidylserine (dioctadecanoyl, n-C18:0) => CO2 + Phosphatidylethanolamine (dioctadecanoyl, n-C18:0)  (cytosol)
   Genes: WP_014450632.1

51. Acyl-(acyl carrier protein):phosphate acyltransferase (C18:1) (ACPPAT181)
   H+ + Cis-octadec-11-enoyl-[acyl-carrier protein] (n-C18:1) + Phosphate => Acyl carrier protein + Octadecanoyl-phosphate (n-C18:1)  (cytosol)
   Genes: WP_014450100.1

52. Acyl-phosphate:glycerol-3-phosphate acyltransferase (C18:1) (APG3PAT181)
   Glycerol 3-phosphate + Octadecanoyl-phosphate (n-C18:1) => 1-octadec-11-enoyl-sn-glycerol 3-phosphate + H+ + Phosphate  (cytosol)
   Genes: WP_014448962.1

53. 1-octadec-7-enoyl-sn-glycerol 3-phosphate O-acyltransferase (n-C18:1) (AGPAT181), EC 2.3.1.51
   1-octadec-11-enoyl-sn-glycerol 3-phosphate + Cis-octadec-11-enoyl-[acyl-carrier protein] (n-C18:1) => Acyl carrier protein + 1,2-dioctadec-11-enoyl-sn-glycerol 3-phosphate  (cytosol)
   Genes: WP_014449216.1

54. CDP-diacylglycerol synthetase (n-C18:1) (DASYN181), EC 2.7.7.41
   CTP + H+ + 1,2-dioctadec-11-enoyl-sn-glycerol 3-phosphate => CDP-1,2-dioctadec-11-enoylglycerol + Diphosphate  (cytosol)
   Genes: WP_014450107.1

55. Phosphatidylglycerol synthase (n-C18:1) (PGSA181), EC 2.7.8.5
   CDP-1,2-dioctadec-11-enoylglycerol + Glycerol 3-phosphate => CMP + H+ + Phosphatidylglycerophosphate (dioctadec-11-enoyl, n-C18:1)  (cytosol)
   Genes: WP_014448961.1 or WP_014449045.1

56. Phosphatidylglycerol phosphate phosphatase (n-C18:1) (PGPP181), EC 3.1.3.27
   H2O + Phosphatidylglycerophosphate (dioctadec-11-enoyl, n-C18:1) => Phosphatidylglycerol (dioctadec-11-enoyl, n-C18:1) + Phosphate  (cytosol)
   Genes: WP_014449678.1

57. Phosphatidylserine syntase (n-C18:1) (PSSA181), EC 2.7.8.8
   CDP-1,2-dioctadec-11-enoylglycerol + L-Serine => CMP + H+ + Phosphatidylserine (dioctadec-11-enoyl, n-C18:1)  (cytosol)
   Genes: WP_014450631.1

58. Phosphatidylserine decarboxylase (n-C18:1) (PSD181), EC 4.1.1.65
   H+ + Phosphatidylserine (dioctadec-11-enoyl, n-C18:1) => CO2 + Phosphatidylethanolamine (dioctadec-11-enoyl, n-C18:1)  (cytosol)
   Genes: WP_014450632.1

59. Lysophospholipase L2 (2-acylglycerophosphotidate, n-C16:1) (LPLIPAL2A161)
   2-hexadec-9-enoyl-sn-glycerol 3-phosphate + H2O => Glycerol 3-phosphate + 2 H+ + Hexadecenoate (n-C16:1)  (cytosol)

60. Glycerol-3-phosphate dehydrogenase (NAD) (G3PD1), EC 1.1.1.94
   Glycerol 3-phosphate + NAD+ <=> Dihydroxyacetone phosphate + H+ + NADH  (cytosol)
   Genes: WP_014450027.1

61. 2-acyl-glycerophospho-ethanolamine acyltransferase (n-C16:1) (2AGPEAT161)
   2-Acyl-sn-glycero-3-phosphoethanolamine (n-C16:1) + ATP + Hexadecenoate (n-C16:1) => AMP + Phosphatidylethanolamine (dihexadec-9enoyl, n-C16:1) + Diphosphate  (cytosol)
   Genes: WP_014449820.1 or WP_081495348.1

62. 2-acyl-glycerophospho-glycerol acyltransferase (n-C16:1) (2AGPGAT161)
   2-Acyl-sn-glycero-3-phosphoglycerol (n-C16:1) + ATP + Hexadecenoate (n-C16:1) => AMP + Phosphatidylglycerol (dihexadec-9-enoyl, n-C16:1) + Diphosphate  (cytosol)
   Genes: WP_014449820.1 or WP_081495348.1

63. Lysophospholipase L2 (2-acylglycerophosphoethanolamine, n-C12:0) (LPLIPAL2E120)
   2-Acyl-sn-glycero-3-phosphoethanolamine (n-C12:0) + H2O => Dodecanoate (n-C12:0) + Sn-Glycero-3-phosphoethanolamine + H+  (cytosol)

64. 2-acyl-glycerophospho-ethanolamine acyltransferase (n-C12:0) (2AGPEAT120)
   2-Acyl-sn-glycero-3-phosphoethanolamine (n-C12:0) + ATP + Dodecanoate (n-C12:0) => AMP + Phosphatidylethanolamine (didodecanoyl, n-C12:0) + Diphosphate  (cytosol)
   Genes: WP_014449820.1 or WP_081495348.1

65. 2-acyl-glycerophospho-glycerol acyltransferase (n-C12:0) (2AGPGAT120)
   2-Acyl-sn-glycero-3-phosphoglycerol (n-C12:0) + ATP + Dodecanoate (n-C12:0) => AMP + Phosphatidylglycerol (didodecanoyl, n-C12:0) + Diphosphate  (cytosol)
   Genes: WP_014449820.1 or WP_081495348.1

66. Glycerophosphodiester phosphodiesterase (Glycerophosphoethanolamine) (GPDDA2), EC 3.1.4.46
   Sn-Glycero-3-phosphoethanolamine + H2O => Ethanolamine + Glycerol 3-phosphate + H+  (cytosol)

67. Lysophospholipase L2 (2-acylglycerophosphoethanolamine, n-C14:0) (LPLIPAL2E140)
   2-Acyl-sn-glycero-3-phosphoethanolamine (n-C14:0) + H2O => Sn-Glycero-3-phosphoethanolamine + H+ + Tetradecanoate (n-C14:0)  (cytosol)

68. 2-acyl-glycerophospho-ethanolamine acyltransferase (n-C14:0) (2AGPEAT140)
   2-Acyl-sn-glycero-3-phosphoethanolamine (n-C14:0) + ATP + Tetradecanoate (n-C14:0) => AMP + Phosphatidylethanolamine (ditetradecanoyl, n-C14:0) + Diphosphate  (cytosol)
   Genes: WP_014449820.1 or WP_081495348.1

69. Lysophospholipase L2 (2-acylglycerophosphoethanolamine, n-C14:1) (LPLIPAL2E141)
   2-Acyl-sn-glycero-3-phosphoethanolamine (n-C14:1) + H2O => Sn-Glycero-3-phosphoethanolamine + H+ + Tetradecenoate (n-C14:1)  (cytosol)

70. 2-acyl-glycerophospho-ethanolamine acyltransferase (n-C14:1) (2AGPEAT141)
   2-Acyl-sn-glycero-3-phosphoethanolamine (n-C14:1) + ATP + Tetradecenoate (n-C14:1) => AMP + Phosphatidylethanolamine (ditetradec-7-enoyl, n-C14:1) + Diphosphate  (cytosol)
   Genes: WP_014449820.1 or WP_081495348.1

71. 2-acyl-glycerophospho-glycerol acyltransferase (n-C14:1) (2AGPGAT141)
   2-Acyl-sn-glycero-3-phosphoglycerol (n-C14:1) + ATP + Tetradecenoate (n-C14:1) => AMP + Phosphatidylglycerol (ditetradec-7-enoyl, n-C14:1) + Diphosphate  (cytosol)
   Genes: WP_014449820.1 or WP_081495348.1

72. Lysophospholipase L2 (2-acylglycerophosphoethanolamine, n-C16:1) (LPLIPAL2E161)
   2-Acyl-sn-glycero-3-phosphoethanolamine (n-C16:1) + H2O => Sn-Glycero-3-phosphoethanolamine + H+ + Hexadecenoate (n-C16:1)  (cytosol)

73. Lysophospholipase L2 (2-acylglycerophosphoethanolamine, n-C18:0) (LPLIPAL2E180), EC 3.1.1.5
   2-Acyl-sn-glycero-3-phosphoethanolamine (n-C18:0) + H2O => Sn-Glycero-3-phosphoethanolamine + H+ + Octadecanoate (n-C18:0)  (cytosol)

74. 2-acyl-glycerophospho-ethanolamine acyltransferase (n-C18:0) (2AGPEAT180), EC 2.3.1.40
   2-Acyl-sn-glycero-3-phosphoethanolamine (n-C18:0) + ATP + Octadecanoate (n-C18:0) => AMP + Phosphatidylethanolamine (dioctadecanoyl, n-C18:0) + Diphosphate  (cytosol)
   Genes: WP_014449820.1 or WP_081495348.1

75. Lysophospholipase L2 (2-acylglycerophosphoethanolamine, n-C18:1) (LPLIPAL2E181)
   2-Acyl-sn-glycero-3-phosphoethanolamine (n-C18:1) + H2O => Sn-Glycero-3-phosphoethanolamine + H+ + Octadecenoate (n-C18:1)  (cytosol)

76. 2-acyl-glycerophospho-ethanolamine acyltransferase (n-C18:1) (2AGPEAT181)
   2-Acyl-sn-glycero-3-phosphoethanolamine (n-C18:1) + ATP + Octadecenoate (n-C18:1) => AMP + Phosphatidylethanolamine (dioctadec-11-enoyl, n-C18:1) + Diphosphate  (cytosol)
   Genes: WP_014449820.1 or WP_081495348.1

77. Lysophospholipase L2 (2-acylglycerophosphoglycerol, n-C12:0) (LPLIPAL2G120)
   2-Acyl-sn-glycero-3-phosphoglycerol (n-C12:0) + H2O => Dodecanoate (n-C12:0) + Glycerophosphoglycerol + H+  (cytosol)

78. Glycerophosphodiester phosphodiesterase (Glycerophosphoglycerol) (GPDDA4), EC 3.1.4.46
   Glycerophosphoglycerol + H2O => Glycerol + Glycerol 3-phosphate + H+  (cytosol)

79. Lysophospholipase L2 (2-acylglycerophosphoglycerol, n-C14:1) (LPLIPAL2G141)
   2-Acyl-sn-glycero-3-phosphoglycerol (n-C14:1) + H2O => Glycerophosphoglycerol + H+ + Tetradecenoate (n-C14:1)  (cytosol)

80. Phosphatidylglycerol phosphate phosphatase (periplasm, n-C14:0) (PGPP120pp), EC 3.1.3.27
   H2O + Phosphatidylglycerophosphate (didodecanoyl, n-C12:0) => Phosphatidylglycerol (didodecanoyl, n-C12:0) + Phosphate  (periplasm)
   Genes: WP_014449678.1

81. Phospholipase A1 (phosphatidylglycerol, n-C12:0) (periplasm) (PLIPA1G120pp)
   H2O + Phosphatidylglycerol (didodecanoyl, n-C12:0) => 2-Acyl-sn-glycero-3-phosphoglycerol (n-C12:0) + Dodecanoate (n-C12:0) + H+  (periplasm)

82. Phosphatidylglycerol phosphate phosphatase (periplasm, n-C14:0) (PGPP140pp)
   H2O + Phosphatidylglycerophosphate (ditetradecanoyl, n-C14:0) => Phosphatidylglycerol (ditetradecanoyl, n-C14:0) + Phosphate  (periplasm)
   Genes: WP_014449678.1

83. Phospholipase A2 (phosphatidylglycerol, n-C14:0) (periplasm) (PLIPA2G140pp)
   H2O + Phosphatidylglycerol (ditetradecanoyl, n-C14:0) => 1-Acyl-sn-glycero-3-phosphoglycerol (n-C14:0) + H+ + Tetradecanoate (n-C14:0)  (periplasm)

84. Lysophospholipase L1 (2-acylglycerophosphoglycerol, n-C14:0) (periplasm) (LPLIPAL1G140pp)
   1-Acyl-sn-glycero-3-phosphoglycerol (n-C14:0) + H2O => Glycerophosphoglycerol + H+ + Tetradecanoate (n-C14:0)  (periplasm)

85. Phosphatidylglycerol phosphate phosphatase (periplasm, n-C14:1) (PGPP141pp)
   H2O + Phosphatidylglycerophosphate (ditetradec-7-enoyl, n-C14:1) => Phosphatidylglycerol (ditetradec-7-enoyl, n-C14:1) + Phosphate  (periplasm)
   Genes: WP_014449678.1

86. Phospholipase A1 (phosphatidylglycerol, n-C14:1) (periplasm) (PLIPA1G141pp)
   H2O + Phosphatidylglycerol (ditetradec-7-enoyl, n-C14:1) => 2-Acyl-sn-glycero-3-phosphoglycerol (n-C14:1) + H+ + Tetradecenoate (n-C14:1)  (periplasm)

87. Phosphatidylglycerol phosphate phosphatase (periplasm, n-C16:0) (PGPP160pp), EC 3.1.3.27
   H2O + Phosphatidylglycerophosphate (dihexadecanoyl, n-C16:0) => Phosphatidylglycerol (dihexadecanoyl, n-C16:0) + Phosphate  (periplasm)
   Genes: WP_014449678.1

88. Phospholipase A1 (phosphatidylglycerol, n-C16:0) (periplasm) (PLIPA1G160pp)
   H2O + Phosphatidylglycerol (dihexadecanoyl, n-C16:0) => 2-Acyl-sn-glycero-3-phosphoglycerol (n-C16:0) + H+ + Hexadecanoate (n-C16:0)  (periplasm)

89. Phospholipase A2 (phosphatidylglycerol, n-C16:0) (periplasm) (PLIPA2G160pp)
   H2O + Phosphatidylglycerol (dihexadecanoyl, n-C16:0) => 1-Acyl-sn-glycero-3-phosphoglycerol (n-C16:0) + H+ + Hexadecanoate (n-C16:0)  (periplasm)

90. Lysophospholipase L1 (2-acylglycerophosphoglycerol, n-C16:0) (periplasm) (LPLIPAL1G160pp)
   1-Acyl-sn-glycero-3-phosphoglycerol (n-C16:0) + H2O => Glycerophosphoglycerol + H+ + Hexadecanoate (n-C16:0)  (periplasm)

91. Phosphatidylglycerol phosphate phosphatase (periplasm, n-C16:1) (PGPP161pp), EC 3.1.3.27
   H2O + Phosphatidylglycerophosphate (dihexadec-9-enoyl, n-C16:1) => Phosphatidylglycerol (dihexadec-9-enoyl, n-C16:1) + Phosphate  (periplasm)
   Genes: WP_014449678.1

92. Cardiolipin synthase (periplasmic, n-C16:1) (CLPNS161pp)
   2 Phosphatidylglycerol (dihexadec-9-enoyl, n-C16:1) <=> Cardiolipin (tetrahexadec-9-enoyl, n-C16:1) + Glycerol  (periplasm)

93. Cardiolipin hydrolase (periplasm, n-C16:1) (CLPNH161pp)
   Cardiolipin (tetrahexadec-9-enoyl, n-C16:1) + H2O => H+ + 1,2-dihexadec-9-enoyl-sn-glycerol 3-phosphate + Phosphatidylglycerol (dihexadec-9-enoyl, n-C16:1)  (periplasm)

94. Phospholipase A1 (phosphatidate, n-C16:1) (periplasm) (PLIPA1A161pp)
   H2O + 1,2-dihexadec-9-enoyl-sn-glycerol 3-phosphate => 2-hexadec-9-enoyl-sn-glycerol 3-phosphate + Hexadecenoate (n-C16:1)  (periplasm)

95. Phospholipase A1 (phosphatidylglycerol, n-C16:1) (periplasm) (PLIPA1G161pp)
   H2O + Phosphatidylglycerol (dihexadec-9-enoyl, n-C16:1) => 2-Acyl-sn-glycero-3-phosphoglycerol (n-C16:1) + H+ + Hexadecenoate (n-C16:1)  (periplasm)

96. Phosphatidylglycerol phosphate phosphatase (periplasm, n-C18:0) (PGPP180pp), EC 3.1.3.27
   H2O + Phosphatidylglycerophosphate (dioctadecanoyl, n-C18:0) => Phosphatidylglycerol (dioctadecanoyl, n-C18:0) + Phosphate  (periplasm)
   Genes: WP_014449678.1

97. Phospholipase A2 (phosphatidylglycerol, n-C18:0) (periplasm) (PLIPA2G180pp)
   H2O + Phosphatidylglycerol (dioctadecanoyl, n-C18:0) => 1-Acyl-sn-glycero-3-phosphoglycerol (n-C18:0) + H+ + Octadecanoate (n-C18:0)  (periplasm)

98. Lysophospholipase L1 (2-acylglycerophosphoglycerol, n-C18:0) (periplasm) (LPLIPAL1G180pp)
   1-Acyl-sn-glycero-3-phosphoglycerol (n-C18:0) + H2O => Glycerophosphoglycerol + H+ + Octadecanoate (n-C18:0)  (periplasm)

99. Phosphatidylglycerol phosphate phosphatase (periplasm, n-C18:1) (PGPP181pp), EC 3.1.3.27
   H2O + Phosphatidylglycerophosphate (dioctadec-11-enoyl, n-C18:1) => Phosphatidylglycerol (dioctadec-11-enoyl, n-C18:1) + Phosphate  (periplasm)
   Genes: WP_014449678.1

100. Phospholipase A2 (phosphatidylglycerol, n-C18:1) (periplasm) (PLIPA2G181pp)
   H2O + Phosphatidylglycerol (dioctadec-11-enoyl, n-C18:1) => 1-Acyl-sn-glycero-3-phosphoglycerol (n-C18:1) + H+ + Octadecenoate (n-C18:1)  (periplasm)

101. Lysophospholipase L1 (2-acylglycerophosphoglycerol, n-C18:1) (periplasm) (LPLIPAL1G181pp)
   1-Acyl-sn-glycero-3-phosphoglycerol (n-C18:1) + H2O => Glycerophosphoglycerol + H+ + Octadecenoate (n-C18:1)  (periplasm)

102. Phospholipase A1 (phosphatidylethanolamine, n-C12:0) (periplasm) (PLIPA1E120pp)
   H2O + Phosphatidylethanolamine (didodecanoyl, n-C12:0) => 2-Acyl-sn-glycero-3-phosphoethanolamine (n-C12:0) + Dodecanoate (n-C12:0) + H+  (periplasm)

103. Phospholipase A1 (phosphatidylethanolamine, n-C14:0) (periplasm) (PLIPA1E140pp)
   H2O + Phosphatidylethanolamine (ditetradecanoyl, n-C14:0) => 2-Acyl-sn-glycero-3-phosphoethanolamine (n-C14:0) + H+ + Tetradecanoate (n-C14:0)  (periplasm)

104. Phospholipase A1 (phosphatidylethanolamine, n-C14:1) (periplasm) (PLIPA1E141pp)
   H2O + Phosphatidylethanolamine (ditetradec-7-enoyl, n-C14:1) => 2-Acyl-sn-glycero-3-phosphoethanolamine (n-C14:1) + H+ + Tetradecenoate (n-C14:1)  (periplasm)

105. Phospholipase A1 (phosphatidylethanolamine, n-C16:1) (periplasm) (PLIPA1E161pp)
   H2O + Phosphatidylethanolamine (dihexadec-9enoyl, n-C16:1) => 2-Acyl-sn-glycero-3-phosphoethanolamine (n-C16:1) + H+ + Hexadecenoate (n-C16:1)  (periplasm)

106. Phospholipase A1 (phosphatidylethanolamine, n-C18:0) (periplasm) (PLIPA1E180pp), EC 3.1.1.32
   H2O + Phosphatidylethanolamine (dioctadecanoyl, n-C18:0) => 2-Acyl-sn-glycero-3-phosphoethanolamine (n-C18:0) + H+ + Octadecanoate (n-C18:0)  (periplasm)

107. Phospholipase A1 (phosphatidylethanolamine, n-C18:1) (periplasm) (PLIPA1E181pp)
   H2O + Phosphatidylethanolamine (dioctadec-11-enoyl, n-C18:1) => 2-Acyl-sn-glycero-3-phosphoethanolamine (n-C18:1) + H+ + Octadecenoate (n-C18:1)  (periplasm)

108. Phospholipase A2 (phosphatidylethanolamine, n-C16:0) (periplasm) (PLIPA2E160pp)
   H2O + Phosphatidylethanolamine (dihexadecanoyl, n-C16:0) => 1-Acyl-sn-glycero-3-phosphoethanolamine (n-C16:0) + H+ + Hexadecanoate (n-C16:0)  (periplasm)

109. Lysophospholipase L1 (2-acylglycerophosphoethanolamine, n-C16:0) (periplasm) (LPLIPAL1E160pp)
   1-Acyl-sn-glycero-3-phosphoethanolamine (n-C16:0) + H2O => Sn-Glycero-3-phosphoethanolamine + H+ + Hexadecanoate (n-C16:0)  (periplasm)